Organism: Daucus carota
Source: MapMan bin assignment (PLAZA 5.0)

Genes assigned to this bin (1):
- DCAR_009253

MapMan bin: Amino acid metabolism > biosynthesis > glutamate family > glutamate-derived amino acids > ornithine > N2-acetylornithine:glutamate acetyltransferase
Identifier: 4.1.1.1.1.5
Parent bin: Amino acid metabolism > biosynthesis > glutamate family > glutamate-derived amino acids > ornithine
